A KEGG organism pathway
Organism: Phocaeicola dorei HS1_L_1_B_010 (Prokaryotes > Bacteria > Bacteroidota > Phocaeicola)
The steps and any description are KEGG's general ones. This genome's genes are matched to them by orthology.

Reactions
* L-Tyrosine <=> 3-(4-Hydroxyphenyl)pyruvate. L-Tyrosine + 2-Oxoglutarate <=> 3-(4-Hydroxyphenyl)pyruvate + L-Glutamate (R00734, EC 2.6.1.1, 2.6.1.9). Catalysed by aspartate aminotransferase: EL88_12960, EL88_16805; histidinol-phosphate aminotransferase: EL88_04880.

This pathway is Novobiocin biosynthesis - Phocaeicola dorei HS1_L_1_B_010.
KEGG pathway bdo00401
Class: Metabolism > Biosynthesis of other secondary metabolites
